Organism: Mus musculus (translated from human by orthology)

Regulation collected from pathway and interaction resources:
1. Ar (Androgen receptor) regulates transcription of [this gene product] [HTRIdb; PMID 20610535]
2. Binding partners, no direction known: Ccnl1 [HINT, HuRI, IntAct; PMID 33961781, 32296183]; Fhl3 [HuRI, IntAct; PMID 25416956, 32296183]; Ogt [HINT, HuRI; PMID 32994395]; Puf60 [HINT, HPRD, IntAct, Lit-BM-17, SPIKE; PMID 18255255, 16189514, 21516116, 22365833, 25416956, 32814053]; Supt5h [HPRD, SPIKE; PMID 16169070]

Target: Sap30bp
Identifier: Q02614
Protein name: SAP30-binding protein